Glutathione biosynthesis in Xanthomarina maritima

Class: Sulfur metabolism. Proteins placed by automatic annotation (unreviewed entries).

Sub-pathway: glutathione from L-cysteine and L-glutamate
Step 2 of 2: glutathione synthase (EC 6.3.2.3). Genes: gshB (FVF61_02550, A0A5D0GJ72)
  gamma-L-glutamyl-L-cysteine + glycine + ATP = glutathione + ADP + phosphate + H(+) [RHEA:13557]
